Organism: Methanoplanus limicola DSM 2279. Proteins placed by automatic annotation (unreviewed entries).

Sub-pathway: L-homoserine from L-aspartate
Step 1 of 3: aspartate kinase (EC 2.7.2.4). Genes: Metlim_1465 (H1Z328)
  L-aspartate + ATP = 4-phospho-L-aspartate + ADP [RHEA:23776]

Sub-pathway: O-acetyl-L-homoserine from L-homoserine
Step 1 of 1: homoserine O-acetyltransferase (EC 2.3.1.31). Genes: metXA (Metlim_2438, H1Z371)
  L-homoserine + acetyl-CoA = O-acetyl-L-homoserine + CoA [RHEA:13701]

Not placed at a step:
Other members. Genes: Metlim_0059 (H1YYB7), Metlim_0112 (H1YZ36)

Pathway: L-methionine biosynthesis via de novo pathway (amino-acid biosynthesis) in Methanoplanus limicola DSM 2279.
